Organism: Setaria italica
Source: MapMan bin assignment (PLAZA 5.0)

Genes assigned to this bin (2):
- Seita.7G310600
- Seita.8G003700

MapMan bin: Carbohydrate metabolism > nucleotide sugar biosynthesis > UDP-N-acetylglucosamine biosynthesis > de novo biosynthesis > glutamine:fructose-6-phosphate amidotransferase
Identifier: 3.13.9.1.1
Parent bin: Carbohydrate metabolism > nucleotide sugar biosynthesis > UDP-N-acetylglucosamine biosynthesis > de novo biosynthesis
